Pathway: Pentose phosphate pathway - Chenggangzhangella methanolivorans
KEGG pathway cmet00030
Organism: Chenggangzhangella methanolivorans (Prokaryotes > Bacteria > Alphaproteobacteria > Chenggangzhangella)
The steps and any description are KEGG's general ones. This genome's genes are matched to them by orthology.
Only part of this genome's gene assignments is listed here.
Class: Metabolism > Carbohydrate metabolism

## Pentose phosphate pathway, oxidative phase, glucose-6P => ribulose-5P (module M00006, complete in this genome)
1) beta-D-Glucose 6-phosphate => D-Glucono-1,5-lactone 6-phosphate. beta-D-Glucose 6-phosphate + NADP+ <=> D-Glucono-1,5-lactone 6-phosphate + NADPH + H+ (R02736, EC 1.1.1.363, 1.1.1.49). Catalysed by glucose-6-phosphate 1-dehydrogenase: zwf (K6K41_23235). Alternatively: beta-D-Glucose 6-phosphate + NAD+ <=> D-Glucono-1,5-lactone 6-phosphate + NADH + H+ (R10907, EC 1.1.1.363). Catalysed by glucose-6-phosphate 1-dehydrogenase: zwf.
2) D-Glucono-1,5-lactone 6-phosphate => 6-Phospho-D-gluconate. D-Glucono-1,5-lactone 6-phosphate + H2O <=> 6-Phospho-D-gluconate (R02035, EC 3.1.1.31). Catalysed by 6-phosphogluconolactonase: pgl (K6K41_23230).
3) 6-Phospho-D-gluconate => D-Ribulose 5-phosphate. 6-Phospho-D-gluconate + NADP+ <=> D-Ribulose 5-phosphate + CO2 + NADPH + H+ (R01528, EC 1.1.1.44). Catalysed by 6-phosphogluconate dehydrogenase: gnd (K6K41_25385). Alternatively: 6-Phospho-D-gluconate + NAD+ <=> D-Ribulose 5-phosphate + CO2 + NADH + H+ (R10221, EC 1.1.1.343). Catalysed by 6-phosphogluconate dehydrogenase: gnd.

## Entner-Doudoroff pathway, glucose-6P => glyceraldehyde-3P + pyruvate (module M00008, complete in this genome)
1) beta-D-Glucose 6-phosphate => D-Glucono-1,5-lactone 6-phosphate. Reaction R02736 (zwf), as in step 1 of module M00006.
2) D-Glucono-1,5-lactone 6-phosphate => 6-Phospho-D-gluconate. Reaction R02035 (pgl), as in step 2 of module M00006.
3) 6-Phospho-D-gluconate => 2-Dehydro-3-deoxy-6-phospho-D-gluconate. 6-Phospho-D-gluconate <=> 2-Dehydro-3-deoxy-6-phospho-D-gluconate + H2O (R02036, EC 4.2.1.12). Catalysed by phosphogluconate dehydratase: edd (K6K41_23220).
4) 2-Dehydro-3-deoxy-6-phospho-D-gluconate <=> D-Glyceraldehyde 3-phosphate + Pyruvate (R05605, EC 4.1.2.14). Catalysed by 2-dehydro-3-deoxyphosphogluconate aldolase / (4S)-4-hydroxy-2-oxoglutarate aldolase: eda (K6K41_11145).

## Pentose phosphate pathway (Pentose phosphate cycle) (module M00004, partly present)
1) beta-D-Glucose 6-phosphate => D-Glucono-1,5-lactone 6-phosphate. Reaction R02736 (zwf), as in step 1 of module M00006. Alternatively: Reaction R10907 (zwf), as in step 1 of module M00006.
2) D-Glucono-1,5-lactone 6-phosphate => 6-Phospho-D-gluconate. Reaction R02035 (pgl), as in step 2 of module M00006.
3) 6-Phospho-D-gluconate => D-Ribulose 5-phosphate. Reaction R01528 (gnd), as in step 3 of module M00006. Alternatively: Reaction R10221 (gnd), as in step 3 of module M00006.
4) D-Ribulose 5-phosphate <=> D-Xylulose 5-phosphate (R01529, EC 5.1.3.1). Catalysed by ribulose-phosphate 3-epimerase: rpe (K6K41_25415).
5) From the product of step 3: D-Ribulose 5-phosphate <=> D-Ribose 5-phosphate. Reaction R01056.
6) D-Ribose 5-phosphate + D-Xylulose 5-phosphate <=> Sedoheptulose 7-phosphate + D-Glyceraldehyde 3-phosphate. Sedoheptulose 7-phosphate + D-Glyceraldehyde 3-phosphate <=> D-Ribose 5-phosphate + D-Xylulose 5-phosphate (R01641, EC 2.2.1.1). Catalysed by transketolase: tkt (K6K41_07950).
7) Sedoheptulose 7-phosphate + D-Glyceraldehyde 3-phosphate <=> D-Erythrose 4-phosphate + D-Fructose 6-phosphate (R08575, EC 2.2.1.2). Catalysed by transaldolase: fsa (K6K41_08885).
8) D-Erythrose 4-phosphate + D-Xylulose 5-phosphate <=> D-Fructose 6-phosphate + D-Glyceraldehyde 3-phosphate. D-Fructose 6-phosphate + D-Glyceraldehyde 3-phosphate <=> D-Erythrose 4-phosphate + D-Xylulose 5-phosphate (R01067, EC 2.2.1.1). Catalysed by transketolase: tkt.
9) D-Fructose 6-phosphate <=> alpha-D-Glucose 6-phosphate. Reaction R13199.
10) alpha-D-Glucose 6-phosphate <=> beta-D-Glucose 6-phosphate. Reaction R02739.

## Further reactions
* D-Ribose 5-phosphate <=> 5-Phospho-alpha-D-ribose 1-diphosphate. ATP + D-Ribose 5-phosphate <=> AMP + 5-Phospho-alpha-D-ribose 1-diphosphate (R01049, EC 2.7.6.1). Catalysed by ribose-phosphate pyrophosphokinase: K6K41_07515.
* D-Fructose 1,6-bisphosphate => D-Fructose 6-phosphate. D-Fructose 1,6-bisphosphate + H2O <=> D-Fructose 6-phosphate + Orthophosphate (R00762, EC 3.1.3.11). Catalysed by fructose-1,6-bisphosphatase I: K6K41_25425; fructose-1,6-bisphosphatase II / sedoheptulose-1,7-bisphosphatase: glpX (K6K41_25180).
* D-Gluconic acid => 6-Phospho-D-gluconate. ATP + D-Gluconic acid <=> ADP + 6-Phospho-D-gluconate (R01737, EC 2.7.1.12). Catalysed by gluconokinase: K6K41_09085.
* alpha-D-Ribose 1-phosphate <=> D-Ribose 5-phosphate (R01057, EC 5.4.2.2, 5.4.2.7). Catalysed by phosphoglucomutase: pgm (K6K41_11970); phosphopentomutase: K6K41_13705; phosphomannomutase / phosphoglucomutase: K6K41_24105.
* 2-Deoxy-D-ribose 1-phosphate <=> 2-Deoxy-D-ribose 5-phosphate (R02749, EC 5.4.2.7). Catalysed by phosphopentomutase: K6K41_13705.

## Modules complete in this genome
* PRPP biosynthesis, ribose-5P => PRPP (M00005)
* Pentose phosphate pathway, oxidative phase, glucose-6P => ribulose-5P (M00006)
* Entner-Doudoroff pathway, glucose-6P => glyceraldehyde-3P + pyruvate (M00008)
